Carbohydrate-active enzymes of one genome, by CAZy family (locus or protein name [GenBank protein]).
Glycoside Hydrolases (GH) in 4 proteins; GlycosylTransferases (GT) in 26 proteins; Carbohydrate Esterases (CE) in 1 proteins; Carbohydrate-Binding Modules (CBM) in 1 proteins

GH23
  RAH42_05750 [WOL41140.1]
  RAH42_02365 [WOL40494.1]
GH57
  RAH42_02995 [WOL40617.1]
GH133
  RAH42_03005 [WOL40619.1]
GT2
  RAH42_05040 [WOL41007.1]
  RAH42_02985 [WOL40615.1]
  RAH42_07190 [WOL38946.1]
  RAH42_07215 [WOL38951.1]
  RAH42_07210 [WOL38950.1]
  RAH42_07120 [WOL38934.1]
  RAH42_09020 (fragment) [WOL39283.1]
GT2+GT2
  RAH42_09025 (fragment) [WOL39284.1]
GT3+GT35
  RAH42_02990 (GlgP) [WOL40616.1]
GT4
  RAH42_05505 (fragment) [WOL41097.1]
  RAH42_03945 [WOL40796.1]
  RAH42_05510 (fragment) [WOL41308.1]
  RAH42_02980 [WOL40614.1]
  RAH42_03000 [WOL40618.1]
  RAH42_05500 [WOL41096.1]
GT9
  RAH42_05485 [WOL41093.1]
  RAH42_05475 (fragment) [WOL41307.1]
GT19
  RAH42_05565 [WOL41108.1]
GT26
  RAH42_09650 [WOL39404.1]
GT28
  RAH42_09085 (fragment) [WOL41319.1]
GT30
  RAH42_05535 [WOL41102.1]
GT32
  RAH42_03940 [WOL40795.1]
GT51
  RAH42_04705 (PbpC) [WOL40941.1]
  RAH42_08795 [WOL39242.1]
GT119
  RAH42_11180 (RodA) [WOL39685.1]
CE11
  RAH42_05595 (LpxC) (fragment) [WOL41114.1]
CBM50+CBM50+CBM50
  RAH42_08705 [WOL39229.1]

Together, these records describe Pyramidobacter sp. YE332.